Pathway: Aminobenzoate degradation - Engelhardtia mirabilis
KEGG pathway pbap00627
Organism: Engelhardtia mirabilis (Prokaryotes > Bacteria > Planctomycetota > Engelhardtia)
Derived from the reference map by orthology, which does not show that the pathway is active here.
Only part of this genome's gene assignments is listed here.
Class: Metabolism > Xenobiotics biodegradation and metabolism

[Reactions]
  Anthraniloyl-CoA => 2-Amino-5-oxocyclohex-1-enecarbonyl-CoA. Anthraniloyl-CoA + Oxygen + 2 NADH + 2 H+ <=> 2-Amino-5-oxocyclohex-1-enecarbonyl-CoA + H2O + 2 NAD+ (R03998, EC 1.14.13.40). Catalysed by anthraniloyl-CoA monooxygenase: namA_2 (Pla133_46000).
  Anthraniloyl-CoA => 2-Amino-5-oxocyclohex-1-enecarbonyl-CoA. Anthraniloyl-CoA + Oxygen + 2 NADPH + 2 H+ <=> 2-Amino-5-oxocyclohex-1-enecarbonyl-CoA + H2O + 2 NADP+ (R03999, EC 1.14.13.40). Catalysed by anthraniloyl-CoA monooxygenase: namA_2.
  Benzoyl phosphate => Benzoate. Benzoyl phosphate + H2O <=> Benzoate + Orthophosphate (R01421, EC 3.6.1.7). Catalysed by acylphosphatase: acyP (Pla133_45490).
  4-Hydroxybenzoyl-CoA => Benzoyl-CoA. 4-Hydroxybenzoyl-CoA + Reduced ferredoxin <=> Benzoyl-CoA + Oxidized ferredoxin + H2O (R05316, EC 1.1.7.1). Catalysed by 4-hydroxybenzoyl-CoA reductase subunit alpha: hcrA (Pla133_36490).
